MapMan bin: Chromatin organisation > post-translational histone modification > histone methylation > JmjC-domain histone demethylase activities > histone demethylase (PKDM7)
Species: Glycine max
Database: MapMan bin assignment (MapMan store resource 533)
Identifier: 12.3.1.4.5
Parent bin: Chromatin organisation > post-translational histone modification > histone methylation > JmjC-domain histone demethylase activities

Genes assigned to this bin (7):
LOC100781830 LOC100784581 LOC100800271 LOC100801775 LOC100804864 LOC100809262 LOC100814590
